# Cationic antimicrobial peptide (CAMP) resistance - Streptomyces violaceoruber
KEGG pathway svu01503
Organism: Streptomyces violaceoruber (Prokaryotes > Bacteria > Actinomycetota > Streptomyces)
Derived from the reference map by orthology, which does not show that the pathway is active here.
Class: Human Diseases > Drug resistance: antimicrobial

Genes
- B1H20_08480: N-acetylmuramoyl-L-alanine amidase [K01448; EC 3.5.1.28]
- B1H20_16665: peptidyl-prolyl cis-trans isomerase [K03767; EC 5.2.1.8]
